Fructose and mannose metabolism in Parabacteroides acidifaciens
Subsystem of 2290935.3 (emmamglass/ProbioticsAndWomensHealth), a genome-scale metabolic model of Parabacteroides acidifaciens. It holds 17 reactions and 32 genes.
The model file names no subsystems; reactions are grouped by the subsystem or pathway that their identifiers have in BiGG, VMH, KEGG or MetaCyc, so a group may be only a fragment of its pathway.
The model names genes by KEGG entries, such as bbag:E1O_12680. These are probably homologs, not this organism's own genes.

- D-Mannose1-phosphate <-> D-mannose-6-phosphate in the cytosol. D-Mannose 6-phosphate 1,6-phosphomutase (EC 5.4.2.8), encoded by bbag:E1O_12680 or pdi:BDI_1691.
- D-mannose-6-phosphate <-> 6-O-phosphonato-beta-D-fructofuranose in the cytosol. D-mannose-6-phosphate aldose-ketose-isomerase (EC 5.3.1.8), encoded by obt:OPIT5_14900 or pdi:BDI_1725.
- ATP + D-Fructose <-> ADP + H+ + 6-O-phosphonato-beta-D-fructofuranose in the cytosol. ATP:D-fructose 6-phosphotransferase (EC 2.7.1.1, 2.7.1.4), encoded by pdi:BDI_2901 or bme:BMEI1779 or pdi:BDI_3374 or bvu:BVU_1665 or parc:CI960_11660.
- PPi + 6-O-phosphonato-beta-D-fructofuranose <-> Phosphate + H+ + 1,6-di-O-phosphonato-beta-D-fructofuranose in the cytosol. Diphosphate:Beta-D-Fructose-6-Phosphate 1-Phosphotransferase (EC 2.7.1.90), encoded by parc:CI960_20400 or pdi:BDI_1519.
- Levan + H2O <-> D-Fructose in the cytosol. beta-D-Fructan fructohydrolase (EC 3.2.1.80), encoded by marf:CJ739_2575 or bfg:BF638R_3203.
- ALPHA-D-GLUCOSE <-> D-Fructose in the cytosol. alpha-D-Glucose aldose-ketose-isomerase (EC 5.3.1.5), encoded by parc:CI960_07835.
- D-Mannitol + NAD <-> NADH + H+ + D-Fructose in the cytosol. D-Mannitol:NAD+ 2-oxidoreductase (EC 1.1.1.11, 1.1.1.124, 1.1.1.138), encoded by boa:Bovatus_02281.
- GTP + D-Mannose1-phosphate -> PPi + GDP-mannose in the cytosol. Mannose-1-Phosphate Guanylyltransferase (EC 2.7.7.13), encoded by pbt:ING2E5B_2382 or cgt:cgR_2694 or pdi:BDI_3306 or tte:TTE0065 or ful:C4N20_04100.
- GDP-mannose -> GDP-4-dehydro-D-rhamnose + H2O in the cytosol. GDP-D-mannose 4,6-dehydratase (EC 4.2.1.47), encoded by parc:CI960_07210.
- NADPH + H+ + GDP-4-dehydro-D-rhamnose <-> GDP-L-fucose + NADP in the cytosol. GDP-L-fucose synthase (EC 1.1.1.271), encoded by pdi:BDI_0651.
- D-fructose-1-phosphate <-> D-Glyceraldehyde + Glycerone-phosphate in the cytosol. D-Fructose 1-phosphate D-glyceraldehyde-3-phosphate-lyase (EC 4.1.2.13), encoded by dov:DSCO28_33870 or msd:MYSTI_03261 or pdi:BDI_1944 or parc:CI960_11645.
- L-Rhamnulose 1-phosphate <-> Glycerone-phosphate + L-Lactaldehyde in the cytosol. L-Rhamnulose-1-phosphate lactaldehyde-lyase (EC 4.1.2.19), encoded by parc:CI960_10770.
- L-Fucose + NAD <-> L-Fucono-1,5-lactone + NADH + H+ in the cytosol. L-fucose:NAD+ 1-oxidoreductase (EC 1.1.1.122), encoded by sof:NCTC11214_00914.
- D-Allose 6-phosphate <-> Allulose 6-phosphate in the cytosol. D-Allose-6-Phosphate Aldose-Ketose-Isomerase (EC 5.3.1.-), encoded by pdi:BDI_1669.
- alpha-L-Rhamnose <-> L-Rhamnulose in the cytosol. L-Rhamnose ketol-isomerase (EC 5.3.1.14), encoded by parc:CI960_10780.
- L-Rhamnulose + ATP <-> L-Rhamnulose 1-phosphate + ADP + H+ in the cytosol. ATP:L-rhamnulose 1-phosphotransferase (EC 2.7.1.5), encoded by tfo:BFO_0217.
- L-Fucose + ATP <-> L-Fucose 1-phosphate + ADP + H+ in the cytosol. ATP:6-deoxy-L-galactose 1-phosphotransferase (EC 2.7.1.52), encoded by sus:Acid_0569.